Base excision repair - Mesorhizobium huakuii
KEGG pathway mhua03410
Organism: Mesorhizobium huakuii (Prokaryotes > Bacteria > Alphaproteobacteria > Mesorhizobium)
The steps and any description are KEGG's general ones. This genome's genes are matched to them by orthology.
Class: Genetic Information Processing > Replication and repair

Base excision repair (BER) is the predominant DNA damage repair pathway for the processing of small base lesions, derived from oxidation and alkylation damages. BER is normally defined as DNA repair initiated by lesion-specific DNA glycosylases and completed by either of the two sub-pathways: short-patch BER where only one nucleotide is replaced and long-patch BER where 2-13 nucleotides are replaced. Each sub-pathway of BER relies on the formation of protein complexes that assemble at the site of the DNA lesion and facilitate repair in a coordinated fashion. This process of complex formation appears to provide an increase in specificity and efficiency to the BER pathway, thereby facilitating the maintenance of genome integrity by preventing the accumulation of highly toxic repair intermediates.

## Genes
- nth (MCHK_4681): endonuclease III [K10773; EC 3.2.2.-, 4.2.99.18]
- mutY (MCHK_1001): A/G-specific adenine glycosylase [K03575; EC 3.2.2.31]
- MCHK_5728: DNA-3-methyladenine glycosylase [K03652; EC 3.2.2.21]
- mutM (MCHK_0005): bifunctional DNA-formamidopyrimidine glycosylase/DNA-(apurinic or apyrimidinic site) lyase [K10563; EC 3.2.2.23, 4.2.99.18]
- MCHK_4882: DNA-3-methyladenine glycosylase 2 family protein [K01247; EC 3.2.2.21]
- MCHK_0492: DNA-3-methyladenine glycosylase I [K01246; EC 3.2.2.20]
- MCHK_1159: uracil-DNA glycosylase [K21929; EC 3.2.2.27]
- MCHK_1195: uracil-DNA glycosylase [K21929; EC 3.2.2.27]
- MCHK_6198: UdgX family uracil-DNA binding protein [K21929; EC 3.2.2.27]
- xth (MCHK_2739): exodeoxyribonuclease III [K01142; EC 3.1.11.2]
- xth (MCHK_3596): exodeoxyribonuclease III [K01142; EC 3.1.11.2]
- MCHK_5469: exodeoxyribonuclease III [K01142; EC 3.1.11.2]
- polA (MCHK_08915): DNA polymerase I [K02335; EC 2.7.7.7]
- recJ (MCHK_2661): single-stranded-DNA-specific exonuclease RecJ [K07462; EC 3.1.-.-]
- ligA (MCHK_3166): NAD-dependent DNA ligase LigA [K01972; EC 6.5.1.2]
